# Protein biosynthesis > aminoacyl-tRNA synthetase activities > cysteine-tRNA ligase

Organism: Brachypodium distachyon
Source: MapMan bin assignment (PLAZA 5.0)

Genes assigned to this bin (3):
- Bradi3g28088
- LOC100834139 (cysteine--tRNA ligase CPS1, chloroplastic/mitochondrial)
- LOC100837019 (cysteine--tRNA ligase CPS1 homolog, chloroplastic/mitochondrial)

Identifier: 17.2.5
Parent bin: Protein biosynthesis > aminoacyl-tRNA synthetase activities
